Aminoacyl-tRNA biosynthesis - Verticillium dahliae
KEGG pathway vda00970
Organism: Verticillium dahliae (Eukaryotes > Fungi > Ascomycetes > Sordariomycetes)
Projected from a reference pathway through KEGG orthologs, so not all of it need apply to this organism.
Class: Genetic Information Processing > Translation

Reactions:
* L-Tyrosine => L-Tyrosyl-tRNA(Tyr). ATP + L-Tyrosine + tRNA(Tyr) <=> AMP + Diphosphate + L-Tyrosyl-tRNA(Tyr) (R02918, EC 6.1.1.1). Catalysed by tyrosyl-tRNA synthetase: VDAG_00918, VDAG_07692.
* L-Alanine => L-Alanyl-tRNA. ATP + L-Alanine + tRNA(Ala) <=> AMP + Diphosphate + L-Alanyl-tRNA (R03038, EC 6.1.1.7). Catalysed by alanyl-tRNA synthetase: VDAG_00937.
* L-Arginine => L-Arginyl-tRNA(Arg). ATP + L-Arginine + tRNA(Arg) <=> AMP + Diphosphate + L-Arginyl-tRNA(Arg) (R03646, EC 6.1.1.19). Catalysed by arginyl-tRNA synthetase: VDAG_03651.
* L-Asparagine => L-Asparaginyl-tRNA(Asn). ATP + L-Asparagine + tRNA(Asn) <=> AMP + Diphosphate + L-Asparaginyl-tRNA(Asn) (R03648, EC 6.1.1.22). Catalysed by asparaginyl-tRNA synthetase: VDAG_06363, VDAG_09941.
* L-Cysteine => L-Cysteinyl-tRNA(Cys). ATP + L-Cysteine + tRNA(Cys) <=> AMP + Diphosphate + L-Cysteinyl-tRNA(Cys) (R03650, EC 6.1.1.16). Catalysed by cysteinyl-tRNA synthetase: VDAG_05044.
* L-Glutamine => Glutaminyl-tRNA. ATP + L-Glutamine + tRNA(Gln) <=> AMP + Diphosphate + Glutaminyl-tRNA (R03652, EC 6.1.1.18). Catalysed by glutaminyl-tRNA synthetase: VDAG_08134.
* Glycine => Glycyl-tRNA(Gly). ATP + Glycine + tRNA(Gly) <=> AMP + Diphosphate + Glycyl-tRNA(Gly) (R03654, EC 6.1.1.14). Catalysed by glycyl-tRNA synthetase: VDAG_05855.
* L-Histidine => L-Histidyl-tRNA(His). ATP + L-Histidine + tRNA(His) <=> AMP + Diphosphate + L-Histidyl-tRNA(His) (R03655, EC 6.1.1.21). Catalysed by histidyl-tRNA synthetase: VDAG_01685, VDAG_04471.
* L-Isoleucine => L-Isoleucyl-tRNA(Ile). ATP + L-Isoleucine + tRNA(Ile) <=> AMP + Diphosphate + L-Isoleucyl-tRNA(Ile) (R03656, EC 6.1.1.5). Catalysed by isoleucyl-tRNA synthetase: VDAG_06128, VDAG_08674.
* L-Leucine => L-Leucyl-tRNA. ATP + L-Leucine + tRNA(Leu) <=> AMP + Diphosphate + L-Leucyl-tRNA (R03657, EC 6.1.1.4). Catalysed by leucyl-tRNA synthetase: VDAG_07663, VDAG_08411.
* L-Lysine => L-Lysyl-tRNA. ATP + L-Lysine + tRNA(Lys) <=> AMP + Diphosphate + L-Lysyl-tRNA (R03658, EC 6.1.1.6). Catalysed by lysyl-tRNA synthetase, class II: VDAG_01539, VDAG_06854.
* L-Methionine => L-Methionyl-tRNA. ATP + L-Methionine + tRNA(Met) <=> AMP + Diphosphate + L-Methionyl-tRNA (R03659, EC 6.1.1.10). Catalysed by methionyl-tRNA synthetase: VDAG_09740, VDAG_09972.
* L-Methionyl-tRNA + 10-Formyltetrahydrofolate <=> Tetrahydrofolate + N-Formylmethionyl-tRNA (R03940, EC 2.1.2.9). Catalysed by methionyl-tRNA formyltransferase: VDAG_00046.
* L-Phenylalanine => L-Phenylalanyl-tRNA(Phe). ATP + L-Phenylalanine + tRNA(Phe) <=> AMP + Diphosphate + L-Phenylalanyl-tRNA(Phe) (R03660, EC 6.1.1.20). Catalysed by phenylalanyl-tRNA synthetase alpha chain: VDAG_04182, VDAG_07071; phenylalanyl-tRNA synthetase beta chain: VDAG_06380.
* L-Proline => L-Prolyl-tRNA(Pro). ATP + L-Proline + tRNA(Pro) <=> AMP + Diphosphate + L-Prolyl-tRNA(Pro) (R03661, EC 6.1.1.15). Catalysed by prolyl-tRNA synthetase: VDAG_00790, VDAG_02992.
* L-Serine => L-Seryl-tRNA(Ser). ATP + L-Serine + tRNA(Ser) <=> AMP + Diphosphate + L-Seryl-tRNA(Ser) (R03662, EC 6.1.1.11). Catalysed by seryl-tRNA synthetase: VDAG_04064, VDAG_04482.
* L-Threonine => L-Threonyl-tRNA(Thr). ATP + L-Threonine + tRNA(Thr) <=> AMP + Diphosphate + L-Threonyl-tRNA(Thr) (R03663, EC 6.1.1.3). Catalysed by threonyl-tRNA synthetase: VDAG_06075, VDAG_09449.
* L-Tryptophan => L-Tryptophanyl-tRNA(Trp). ATP + L-Tryptophan + tRNA(Trp) <=> AMP + Diphosphate + L-Tryptophanyl-tRNA(Trp) (R03664, EC 6.1.1.2). Catalysed by tryptophanyl-tRNA synthetase: VDAG_06601, VDAG_08066.
* L-Valine => L-Valyl-tRNA(Val). ATP + L-Valine + tRNA(Val) <=> AMP + Diphosphate + L-Valyl-tRNA(Val) (R03665, EC 6.1.1.9). Catalysed by valyl-tRNA synthetase: VDAG_02335.
* L-Aspartate => L-Aspartyl-tRNA(Asp). tRNA(Asp) + L-Aspartate + ATP <=> L-Aspartyl-tRNA(Asp) + Diphosphate + AMP (R05577, EC 6.1.1.12). Catalysed by aspartyl-tRNA synthetase: VDAG_06829; aspartyl-tRNA synthetase: VDAG_01801; ergosteryl-3beta-O-L-aspartate synthase: VDAG_02041.
* L-Glutamate => L-Glutamyl-tRNA(Glu). tRNA(Glu) + L-Glutamate + ATP <=> L-Glutamyl-tRNA(Glu) + Diphosphate + AMP (R05578, EC 6.1.1.17). Catalysed by glutamyl-tRNA synthetase: VDAG_05026, VDAG_05696.
* L-Serine => L-Seryl-tRNA(Sec). ATP + L-Serine + tRNA(Sec) <=> AMP + Diphosphate + L-Seryl-tRNA(Sec) (R08218, EC 6.1.1.11). Catalysed by seryl-tRNA synthetase: VDAG_04064, VDAG_04482.

Other genes on the map:
* VDAG_02690: glutamyl-tRNA(Gln) amidotransferase subunit
* VDAG_09877: aspartyl/glutamyl-tRNA(Asn/Gln) amidotransferase subunit
